Organism: Roseateles oligotrophus. Proteins placed by automatic annotation (unreviewed entries).

Sub-pathway: FMN from riboflavin (ATP route)
Step 1 of 1: riboflavin kinase (EC 2.7.1.26); FAD synthase (EC 2.7.7.2). Genes: HNP55_000314 (A0A840L6N0)
  riboflavin + ATP = FMN + ADP + H(+) [RHEA:14357]
  FMN + ATP + H(+) = FAD + diphosphate [RHEA:17237]

Pathway: FMN biosynthesis (cofactor biosynthesis) in Roseateles oligotrophus.
